# Alanine, aspartate and glutamate metabolism - Brachybacterium faecium
KEGG pathway bfa00250
Organism: Brachybacterium faecium (Prokaryotes > Bacteria > Actinomycetota > Brachybacterium)
The steps and any description are KEGG's general ones. This genome's genes are matched to them by orthology.
Class: Metabolism > Amino acid metabolism

Reactions
Succinate semialdehyde => Succinate. Succinate semialdehyde + NAD+ + H2O <=> Succinate + NADH + H+ (R00713, EC 1.2.1.16). Catalysed by succinate-semialdehyde dehydrogenase / glutarate-semialdehyde dehydrogenase: Bfae_27380, Bfae_15470.
Succinate semialdehyde => Succinate. Succinate semialdehyde + NADP+ + H2O <=> Succinate + NADPH + H+ (R00714, EC 1.2.1.16, 1.2.1.79). Catalysed by succinate-semialdehyde dehydrogenase / glutarate-semialdehyde dehydrogenase: Bfae_27380, Bfae_15470.
L-Glutamate <=> Ammonia + 2-Oxoglutarate. L-Glutamate + NADP+ + H2O <=> 2-Oxoglutarate + Ammonia + NADPH + H+ (R00248, EC 1.4.1.4). Catalysed by glutamate dehydrogenase (NADP+): Bfae_30790.
L-Glutamate => L-Glutamine. ATP + L-Glutamate + Ammonia <=> ADP + Orthophosphate + L-Glutamine (R00253, EC 6.3.1.2). Catalysed by glutamine synthetase: Bfae_16500, Bfae_16570.
L-Glutamine => Ammonia + L-Glutamate. L-Glutamine + H2O <=> L-Glutamate + Ammonia (R00256, EC 3.5.1.2, 6.3.5.5). Catalysed by glutaminase: Bfae_06680; carbamoyl-phosphate synthase large subunit: Bfae_14770; carbamoyl-phosphate synthase small subunit: Bfae_14760; phosphoribosylformylglycinamidine synthase subunit PurQ / glutaminase: Bfae_23390.
L-Glutamine => Carbamoyl phosphate. 2 ATP + L-Glutamine + HCO3- + H2O <=> 2 ADP + Orthophosphate + L-Glutamate + Carbamoyl phosphate (R00575, EC 6.3.5.5). Catalysed by carbamoyl-phosphate synthase large subunit: Bfae_14770; carbamoyl-phosphate synthase small subunit: Bfae_14760.
L-Glutamine => D-Glucosamine 6-phosphate. L-Glutamine + D-Fructose 6-phosphate <=> L-Glutamate + D-Glucosamine 6-phosphate (R00768, EC 2.6.1.16). Catalysed by glutamine---fructose-6-phosphate transaminase (isomerizing): Bfae_23190.
L-Glutamine => 5-Phosphoribosylamine. 5-Phosphoribosylamine + Diphosphate + L-Glutamate <=> L-Glutamine + 5-Phospho-alpha-D-ribose 1-diphosphate + H2O (R01072, EC 2.4.2.14). Catalysed by amidophosphoribosyltransferase: Bfae_08960.
(S)-1-Pyrroline-5-carboxylate <=> L-Glutamate. (S)-1-Pyrroline-5-carboxylate + NAD+ + 2 H2O <=> L-Glutamate + NADH + H+ (R00707, EC 1.2.1.88). Catalysed by RHH-type transcriptional regulator, proline utilization regulon repressor / proline dehydrogenase / delta 1-pyrroline-5-carboxylate dehydrogenase: Bfae_17510.
(S)-1-Pyrroline-5-carboxylate <=> L-Glutamate. (S)-1-Pyrroline-5-carboxylate + NADP+ + 2 H2O <=> L-Glutamate + NADPH + H+ (R00708, EC 1.2.1.88). Catalysed by RHH-type transcriptional regulator, proline utilization regulon repressor / proline dehydrogenase / delta 1-pyrroline-5-carboxylate dehydrogenase: Bfae_17510.
L-Alanine <=> Pyruvate. L-Alanine + 2-Oxoglutarate <=> Pyruvate + L-Glutamate (R00258, EC 2.6.1.2). Catalysed by alanine-synthesizing transaminase: Bfae_07490.
Pyruvate => L-Alanine. L-Alanine + NAD+ + H2O <=> Pyruvate + Ammonia + NADH + H+ (R00396, EC 1.4.1.1). Catalysed by alanine dehydrogenase: Bfae_14670, Bfae_22750.
L-Aspartate <=> Oxaloacetate. L-Aspartate + 2-Oxoglutarate <=> Oxaloacetate + L-Glutamate (R00355, EC 2.6.1.1). Catalysed by aspartate aminotransferase: Bfae_24020.
L-Aspartate => Oxaloacetate. L-Aspartate + H2O + Oxygen <=> Oxaloacetate + Ammonia + Hydrogen peroxide (R00357, EC 1.4.3.16). Catalysed by L-aspartate oxidase: Bfae_03760.
L-Asparagine => L-Aspartate. L-Asparagine + H2O <=> L-Aspartate + Ammonia (R00485, EC 3.5.1.1). Catalysed by L-asparaginase: Bfae_03600.
L-Aspartate => Fumarate. L-Aspartate <=> Fumarate + Ammonia (R00490, EC 4.3.1.1). Catalysed by aspartate ammonia-lyase: Bfae_24080.
L-Aspartate <=> L-Asparagine. ATP + L-Aspartate + L-Glutamine + H2O <=> AMP + Diphosphate + L-Asparagine + L-Glutamate (R00578, EC 6.3.5.4). Catalysed by asparagine synthase (glutamine-hydrolysing): Bfae_10450, Bfae_21010.
L-Aspartate => N6-(1,2-Dicarboxyethyl)-AMP. GTP + IMP + L-Aspartate <=> GDP + Orthophosphate + N6-(1,2-Dicarboxyethyl)-AMP (R01135, EC 6.3.4.4). Catalysed by adenylosuccinate synthase: Bfae_08920.
N6-(1,2-Dicarboxyethyl)-AMP => Fumarate. N6-(1,2-Dicarboxyethyl)-AMP <=> Fumarate + AMP (R01083, EC 4.3.2.2). Catalysed by adenylosuccinate lyase: Bfae_25530.
L-Aspartate => N-Carbamoyl-L-aspartate. Carbamoyl phosphate + L-Aspartate <=> Orthophosphate + N-Carbamoyl-L-aspartate (R01397, EC 2.1.3.2). Catalysed by aspartate carbamoyltransferase catalytic subunit: Bfae_14730.
L-Aspartate => N-(L-Arginino)succinate. ATP + L-Citrulline + L-Aspartate <=> AMP + Diphosphate + N-(L-Arginino)succinate (R01954, EC 6.3.4.5). Catalysed by argininosuccinate synthase: Bfae_21680.
N-(L-Arginino)succinate => Fumarate. N-(L-Arginino)succinate <=> Fumarate + L-Arginine (R01086, EC 4.3.2.1). Catalysed by argininosuccinate lyase: Bfae_21670, Bfae_04860.
